Vitamin B12 metabolism in Bacteroides fragilis ERR2230126
Subsystem of AGORA2 Bacteroides fragilis ERR2230126, a genome-scale metabolic model of Bacteroides fragilis ERR2230126, version 2.01. It holds 23 reactions and 10 genes.

reaction | equation | compartment | EC | gene rule | PMID
ADCYRS: adenosylcobyric acid synthase (glutamine-hydrolysing) | Adenosyl cobyrinate diamide + 4 ATP + 4 L-glutamine + 4 H2O => adenosyl-cobyric acid + 4 ADP + 4 L-glutamate + 4 H+ + 4 phosphate | cytosol | 6.3.5.10 | ERR2230126.contigs.RAST.CDS.3941 | -
ADCPS1: adenosylcobinamide-phosphate synthase | adenosyl-cobyric acid + 1-Aminopropan-2-ol + ATP => Adenosyl cobinamide + ADP + H+ + phosphate | cytosol | 6.3.1.10 | ERR2230126.contigs.RAST.CDS.3939 | -
ADOCBIK: Adenosyl cobinamide kinase | Adenosyl cobinamide + ATP => Adenosyl cobinamide phosphate + ADP + H+ | cytosol | 2.7.1.156 | ERR2230126.contigs.RAST.CDS.3935 | -
ACBIPGT: Adenosyl cobinamide phosphate guanyltransferase | Adenosyl cobinamide phosphate + GTP + H+ => Adenosine-GDP-cobinamide + Diphosphate | cytosol | 2.7.1.156 | ERR2230126.contigs.RAST.CDS.3935 | -
ADOCBLS: Adenosylcobalamin 5-phosphate synthase | Adenosine-GDP-cobinamide + N1-(alpha-D-ribosyl)-5,6-dimethylbenzimidazole => Adenosylcobalamin + GMP + H+ | cytosol | 3.1.3.73 | ERR2230126.contigs.RAST.CDS.3937 | -
ADOCBIK2: Adenosyl cobinamide kinase (GTP) | Adenosyl cobinamide + GTP => Adenosyl cobinamide phosphate + GDP + H+ | cytosol | 2.7.1.156 | ERR2230126.contigs.RAST.CDS.3935 | -
CBIAT: Cobinamide adenyltransferase | ATP + Cobinamide + H+ <=> Adenosyl cobinamide + triphosphate(5-) | cytosol | 2.5.1.17 | - | -
ADCPS2: adenosylcobinamide-phosphate synthase | adenosyl-cobyric acid + D-1-Aminopropan-2-ol O-phosphate + ATP => Adenosyl cobinamide phosphate + ADP + H+ + phosphate | cytosol | 6.3.1.10 | ERR2230126.contigs.RAST.CDS.3939 | -
CPC8MM: precorrin-8X methylmutase | cobalt-precorrin 8 <=> Cobyrinate | cytosol | 5.4.1.2 | ERR2230126.contigs.RAST.CDS.3967 | -
CPPPGO2: Oxygen Independent coproporphyrinogen-III oxidase | 2 S-Adenosyl-L-methionine + Coproporphyrinogen III => 2 CO2 + 2 5-Deoxyadenosine + 2 L-methionine + Protoporphyrinogen IX | cytosol | 1.3.99.22 | - | -
PC17M: precorrin-3B C17-methyltransferase | S-Adenosyl-L-methionine + Precorrin 3B => S-Adenosyl-L-homocysteine + 3 H+ + Precorrin 4 | cytosol | 2.1.1.131 | ERR2230126.contigs.RAST.CDS.3967 | -
PC11M: precorrin-4 C11-methyltransferase | S-Adenosyl-L-methionine + Precorrin 4 => S-Adenosyl-L-homocysteine + H+ + Precorrin 5 | cytosol | 2.1.1.133 | ERR2230126.contigs.RAST.CDS.3969 | -
PC8XM: precorrin-8X methylmutase | H+ + Precorrin 8 => Hydrogenobyrinate | cytosol | 5.4.1.2 | ERR2230126.contigs.RAST.CDS.3967 | -
RZ5PP: alpha-ribazole 5-phosphate phosphatase | N1-(5-Phospho-alpha-D-ribosyl)-5,6-dimethylbenzimidazole + H2O => phosphate + N1-(alpha-D-ribosyl)-5,6-dimethylbenzimidazole | cytosol | 3.1.3.- | ERR2230126.contigs.RAST.CDS.3938 | -
THRPD: threonine-phosphate decarboxylase | H+ + L-Threonine O-3-phosphate => D-1-Aminopropan-2-ol O-phosphate + CO2 | cytosol | 4.1.1.81 | ERR2230126.contigs.RAST.CDS.3940 | -
UPP3MT: uroporphyrinogen methyltransferase | 2 S-Adenosyl-L-methionine + Uroporphyrinogen III => 2 S-Adenosyl-L-homocysteine + dihydrosirohydrochlorin + H+ | cytosol | 2.1.1.107 | - | -
PC20M: precorrin-2 C20-methyltransferase | S-Adenosyl-L-methionine + dihydrosirohydrochlorin => S-Adenosyl-L-homocysteine + H+ + Precorrin 3 A | cytosol | 2.1.1.130 | ERR2230126.contigs.RAST.CDS.4811 | -
SHCHD2: sirohydrochlorin dehydrogenase (NAD) | dihydrosirohydrochlorin + NAD+ => H+ + NADH + sirohydrochlorin | cytosol | 1.3.1.76, 2.1.1.107 | - | -
SHCHCC2: sirohydrochlorin cobaltochelatase, irreversible | Co2+ + sirohydrochlorin => cobalt-precorrin 2 + H+ | cytosol | 4.99.1.3 | ERR2230126.contigs.RAST.CDS.3960 | -
CPC2MT: precorrin-2 C20-methyltransferase | S-Adenosyl-L-methionine + cobalt-precorrin 2 => S-Adenosyl-L-homocysteine + cobalt-precorrin 3 + H+ | cytosol | 2.1.1.130 | ERR2230126.contigs.RAST.CDS.4811 | -
CPC3MT: precorrin-3B C17-methyltransferase | S-Adenosyl-L-methionine + cobalt-precorrin 3 => S-Adenosyl-L-homocysteine + cobalt-precorrin 4 | cytosol | 2.1.1.131 | ERR2230126.contigs.RAST.CDS.3967 | -
CPC4MT: precorrin-4 C11-methyltransferase | S-Adenosyl-L-methionine + cobalt-precorrin 4 => S-Adenosyl-L-homocysteine + cobalt-precorrin 5 + H+ | cytosol | 2.1.1.133 | ERR2230126.contigs.RAST.CDS.3969 | -
SHCHF: sirohydrochlorin ferrochelatase | Fe2+ + sirohydrochlorin => 3 H+ + Siroheme | cytosol | 2.1.1.107, 1.3.1.76, 4.99.1.4 | ERR2230126.contigs.RAST.CDS.3960 | -

Genes: ERR2230126.contigs.RAST.CDS.3935, ERR2230126.contigs.RAST.CDS.3939, ERR2230126.contigs.RAST.CDS.3941, ERR2230126.contigs.RAST.CDS.3937, ERR2230126.contigs.RAST.CDS.4811, ERR2230126.contigs.RAST.CDS.3967, ERR2230126.contigs.RAST.CDS.3969, ERR2230126.contigs.RAST.CDS.3938, ERR2230126.contigs.RAST.CDS.3960, ERR2230126.contigs.RAST.CDS.3940